AGORA2 Brachyspira aalborgi PC5587 u: Inositol phosphate metabolism
Organism: Brachyspira aalborgi PC5587 u
8 reactions and 5 genes.

1. 2-Inosose dehydratase, EC 4.2.1.44
   2-Inosose → D-2,3-Diketo 4-deoxy-epi-inositol + H2O  (cytosol)
   Genes: Brachyspira_aalborgi_PC5587_u__.RAST.CDS.1508
   MetaNetX MNXR73960

2. D-2,3-Diketo 4-deoxy-epi-inositol dehydratase, EC 3.7.1
   D-2,3-Diketo 4-deoxy-epi-inositol + H2O → 2-deoxy-5-keto-D-gluconic acid + H+  (cytosol)
   Genes: Brachyspira_aalborgi_PC5587_u__.RAST.CDS.1507
   MetaNetX MNXR87216

3. 5-deoxy-glucuronate isomerase (EC 5.3.1.-), EC 5.3.1.30
   5-Deoxy glucuronic acid ⇌ 2-deoxy-5-keto-D-gluconic acid  (cytosol)
   Genes: Brachyspira_aalborgi_PC5587_u__.RAST.CDS.1506
   MetaNetX MNXR18179

4. 2-Deoxy-5-Keto-D-gluconate kinase, EC 2.7.1.92
   ATP + 2-deoxy-5-keto-D-gluconic acid → ADP + 6-phosphonato-5-dehydro-2-deoxy-D-gluconate(3-) + H+  (cytosol)
   Genes: Brachyspira_aalborgi_PC5587_u__.RAST.CDS.1506 and Brachyspira_aalborgi_PC5587_u__.RAST.CDS.1496
   MetaNetX MNXR8291

5. D-2,3-Dikety 4-deoxy-epi-inisitol dehydratase, EC 3.7.1.22
   D-2,3-Diketo 4-deoxy-epi-inositol + H2O → 5-Deoxy glucuronic acid + H+  (cytosol)
   Genes: Brachyspira_aalborgi_PC5587_u__.RAST.CDS.1507
   MetaNetX MNXR75503

6. Myo-Inositol 1-Phosphatase, EC 3.1.3.25
   H2O + 1D-myo-inositol 1-phosphate(2-) → myo-inositol + phosphate  (cytosol)
   Genes: Brachyspira_aalborgi_PC5587_u__.RAST.CDS.2246
   Rhea 27673; KEGG R01185; MetaNetX MNXR101570

7. Myo-Inositol 3-Phosphatase, EC 3.1.3.25
   H2O + 1D-myo-inositol 3-phosphate(2-) → myo-inositol + phosphate  (cytosol)
   Genes: Brachyspira_aalborgi_PC5587_u__.RAST.CDS.2246
   Rhea 30742; KEGG R01187; MetaNetX MNXR101574

8. Myo-Inositol 4-Phosphatase, EC 3.1.3.25
   H2O + 1D-myo-inositol 4-phosphate(2-) → myo-inositol + phosphate  (cytosol)
   Genes: Brachyspira_aalborgi_PC5587_u__.RAST.CDS.2246
   Rhea 30738; KEGG R01186; MetaNetX MNXR101579

Genes: Brachyspira_aalborgi_PC5587_u__.RAST.CDS.1508, Brachyspira_aalborgi_PC5587_u__.RAST.CDS.1506, Brachyspira_aalborgi_PC5587_u__.RAST.CDS.1496, Brachyspira_aalborgi_PC5587_u__.RAST.CDS.1507, Brachyspira_aalborgi_PC5587_u__.RAST.CDS.2246